Organism: Candidatus Profftella armatura DC, genome GCF_000441555.1 (Betaproteobacteria); 8 of 16 orthologous groups of one pathway present.

- RsmB, 16S rRNA C967 or C1407 C5-methylase, RsmB/RsmF family (COG0144; EC 2.1.1.176): SSDC_RS01255 (WP_020915510.1, 421 aa), SSDC_RS01910 (WP_020915628.1, 467 aa)
- RsmE, 16S rRNA U1498 N3-methylase RsmE (COG1385; EC 2.1.1.193): SSDC_RS01945 (WP_020915635.1, 240 aa)
- RmsH, 16S rRNA C1402 N4-methylase RsmH (COG0275; EC 2.1.1.199): SSDC_RS00835 (WP_020915428.1, 313 aa)
- RsmI, 16S rRNA C1402 (ribose-2'-O) methylase RsmI (COG0313; EC 2.1.1.198): SSDC_RS01140 (WP_020915485.1, 295 aa)
- RimM, 16S rRNA maturation factor RimM (COG0806): SSDC_RS01825 (WP_020915610.1, 192 aa)
- RsuA, 16S rRNA U516 or 23S rRNA U2605 pseudouridylate synthase RsuA (COG1187; EC 5.4.99.19): SSDC_RS01075 (WP_020915472.1, 263 aa)
- YbeY, 16S rRNA maturation RNase YbeY (COG0319): SSDC_RS01215 (WP_020915502.1, 153 aa)
- RlmE, 16S rRNA U1369 methylase RlmE/FtsJ (COG0293): SSDC_RS00525 (WP_041193077.1, 215 aa)
Not found in this genome: RsmA (COG0030), RsmC (COG2813), RsmD (COG0742), RsmG (COG0357), IMP4 (COG2136), Nop10 (COG2260), Tsr3 (COG2042), GAR1 (COG3277)

Pathway or system: 16S rRNA modification.
